Path2Models BMID000000141354: Drug metabolism - other enzymes
Organism: Drosophila pseudoobscura pseudoobscura
15 reactions and 35 genes.
The model assigns no subsystems; reactions are grouped by the KEGG pathway of their KEGG reaction, so a group may be only a fragment of its pathway. Arrows are two-way because the pipeline did not curate directions.

1. inosine triphosphate pyrophosphatase (MNXR60707_i), EC 3.6.1.19
   H2O + 6-Thioinosine-5'-triphosphate ⇌ H(+) + diphosphate(3-) + 6-Thioinosine 5'-monophosphate  (intracellular)
   Genes: Dpse_GA21395

2. 6-thioinosine 5'-monophosphate:NAD+ oxidoreductase (MNXR45966_i), EC 1.1.1.205
   H2O + NAD(+) + 6-Thioinosine 5'-monophosphate ⇌ H(+) + NADH(2-) + 6-Thioxanthine 5'-monophosphate  (intracellular)
   Genes: Dpse_GA14756

3. 6-thioxanthine 5'-monophosphate:L-glutamine amido-ligase (AMP-forming) (MNXR60708_i), EC 6.3.5.2
   H2O + ATP + L-glutamine zwitterion + 6-Thioxanthine 5'-monophosphate ⇌ 2 H(+) + diphosphate(3-) + AMP + L-glutamate + 6-Thioguanosine monophosphate  (intracellular)
   Genes: Dpse_GA21637

4. 5-fluorouridine monophosphate:diphosphate phospho-alpha-D-ribosyl-transferase (MNXR57921_i), EC 2.4.2.10, 2.4.2.9
   5-phosphoribosyl diphosphate + 5-FU ⇌ diphosphate(3-) + 5-Fluorouridine monophosphate  (intracellular)
   Genes: Dpse_GA17544

5. ATP:5-fluorouridine 5'-phosphotransferase (MNXR60701_i), EC 2.7.1.48
   ATP + 5-fluorouridine ⇌ ADP + 5-Fluorouridine monophosphate  (intracellular)
   Genes: Dpse_GA19542 or Dpse_GA24721

6. 6-mercaptopurin:oxygen oxidoreductase (MNXR12879_i), EC 1.17.3.2
   2 hydrogen peroxide + 6-Thiourate ⇌ purine-6-thiol + 2 H2O + 2 dioxygen  (intracellular)
   Genes: Dpse_GA20500

7. 5-fluorouridine:phosphate alpha-D-ribosyltransferase (MNXR60700_i), EC 2.4.2.3
   5-fluorouridine + phosphate ⇌ alpha-D-ribose 1-phosphate(2-) + 5-FU  (intracellular)
   Genes: Dpse_GA19516

8. 5,6-dihydro-5-fluorouracil:NADP+ 5-oxidoreductase (MNXR57739_i), EC 1.3.1.1, 1.3.1.2
   H(+) + NADPH + 5-FU ⇌ NADP(+) + 5,6-Dihydro-5-fluorouracil  (intracellular)
   Genes: Dpse_GA15293

9. 5,6-dihydro-5-fluorouracil amidohydrolase (MNXR45956_i), EC 3.5.2.2
   H2O + 5,6-Dihydro-5-fluorouracil ⇌ H(+) + 2-Fluoro-3-ureidopropionic acid  (intracellular)
   Genes: Dpse_GA12765

10. capecitabine hydrolase (MNXR17922_i), EC 3.1.1.1
   H2O + capecitabine ⇌ pentan-1-ol + CO(2) + 5'-Deoxy-5-fluorocytidine  (intracellular)
   Genes: Dpse_GA15379 or Dpse_GA17724

11. 5'-deoxy-5-fluorocytidine aminohydrolase (MNXR17923_i), EC 3.5.4.5
   H(+) + H2O + 5'-Deoxy-5-fluorocytidine ⇌ NH4(+) + 5'-Deoxy-5-fluorouridine  (intracellular)
   Genes: Dpse_GA21010 or Dpse_GA21017

12. R08259 (MNXR60717_i), EC 2.4.1.17
   H(+) + UDP + SN-38G ⇌ SN-38 + UDP-alpha-D-glucuronate(3-)  (intracellular)
   Genes: Dpse_GA10135 or Dpse_GA12161 or Dpse_GA12162 or Dpse_GA13878 or Dpse_GA14014 or Dpse_GA14457 or Dpse_GA17692 or Dpse_GA18094 or Dpse_GA18421 or Dpse_GA19741 or Dpse_GA19749 or Dpse_GA19751 or Dpse_GA19758 or Dpse_GA21820 or Dpse_GA25796 or Dpse_GA26099 or Dpse_GA26172 or Dpse_GA27741 or Dpse_GA28017

13. SN38 glucuronide glucuronosohydrolase (MNXR17956_i), EC 3.2.1.31
   H2O + SN-38G ⇌ D-glucopyranuronate + SN-38  (intracellular)
   Genes: Dpse_GA13505 or Dpse_GA24063

14. R08258 (MNXR46127_i), EC 3.1.1.1
   H2O + NPC ⇌ H(+) + 4-Amino-1-piperidinecarboxylic acid + SN-38  (intracellular)
   Genes: Dpse_GA15379 or Dpse_GA17724

15. R08255 (MNXR60714_i), EC 3.1.1.1
   H2O + Irinotecan ⇌ SN-38 + 1,4'-Bipiperidine-1'-carboxylic acid  (intracellular)
   Genes: Dpse_GA15379 or Dpse_GA17724